# Fructose and mannose metabolism - Pipistrellus kuhlii (Kuhl's pipistrelle)
KEGG pathway pkl00051
Organism: Pipistrellus kuhlii (Kuhl's pipistrelle) (Eukaryotes > Animals > Mammals > Chiroptera)
The steps and any description are KEGG's general ones. This genome's genes are matched to them by orthology.
Class: Metabolism > Carbohydrate metabolism

## GDP-Man biosynthesis, Man => GDP-Man (module M01015, complete in this genome)
1. D-Mannose => D-Mannose 6-phosphate. ATP + D-Mannose <=> ADP + D-Mannose 6-phosphate (R01326, EC 2.7.1.1). Catalysed by hexokinase: HK3 (118711850), HK2 (118717581), HKDC1 (118719161), HK1 (118719162).
2. D-Mannose 6-phosphate <=> D-Mannose 1-phosphate (R01818, EC 5.4.2.8). Catalysed by phosphomannomutase: PMM2 (118702815), PMM1 (118729160).
3. D-Mannose 1-phosphate => GDP-mannose. GTP + D-Mannose 1-phosphate <=> Diphosphate + GDP-mannose (R00885, EC 2.7.7.13). Catalysed by mannose-1-phosphate guanylyltransferase: GMPPA (118709591), GMPPB (118715664).

## GDP-L-Fuc biosynthesis, GDP-Man => GDP-L-Fuc (module M01016, complete in this genome)
1. GDP-mannose => GDP-4-dehydro-6-deoxy-D-mannose. GDP-mannose <=> GDP-4-dehydro-6-deoxy-D-mannose + H2O (R00888, EC 4.2.1.47). Catalysed by GDPmannose 4,6-dehydratase: GMDS (118722918).
2. GDP-4-dehydro-6-deoxy-D-mannose => GDP-L-fucose. GDP-L-fucose + NADP+ <=> GDP-4-dehydro-6-deoxy-D-mannose + NADPH + H+ (R05692, EC 1.1.1.271). Catalysed by GDP-L-fucose synthase: GFUS (118718614).

## Further reactions
D-Fructose 6-phosphate <=> D-Mannose 6-phosphate. D-Mannose 6-phosphate <=> D-Fructose 6-phosphate (R00772, EC 5.3.1.8). Catalysed by mannose-6-phosphate isomerase: MPI (118728747).
D-Fructose => D-Fructose 6-phosphate. ATP + D-Fructose <=> ADP + D-Fructose 6-phosphate (R00760, EC 2.7.1.1). Catalysed by hexokinase: HK3, HK2, HKDC1, HK1.
D-Fructose 6-phosphate => D-Fructose 1,6-bisphosphate. ATP + D-Fructose 6-phosphate <=> ADP + D-Fructose 1,6-bisphosphate (R00756, EC 2.7.1.11). Catalysed by 6-phosphofructokinase 1: PFKP (118702396), PFKL (118723219), PFKM (118730893).
D-Fructose 1,6-bisphosphate => D-Fructose 6-phosphate. D-Fructose 1,6-bisphosphate + H2O <=> D-Fructose 6-phosphate + Orthophosphate (R00762, EC 3.1.3.11). Catalysed by fructose-1,6-bisphosphatase I: FBP1 (118732233), FBP2 (118732241).
D-Fructose 1,6-bisphosphate <=> D-Glyceraldehyde 3-phosphate. D-Fructose 1,6-bisphosphate <=> Glycerone phosphate + D-Glyceraldehyde 3-phosphate (R01068, EC 4.1.2.13). Catalysed by fructose-bisphosphate aldolase, class I: ALDOC (118702608), ALDOA (118704884), ALDOB (118716244).
D-Glyceraldehyde 3-phosphate <=> Glycerone phosphate (R01015, EC 5.3.1.1). Catalysed by triosephosphate isomerase (TIM): TPI1 (118730184).
beta-D-Fructose 2,6-bisphosphate => D-Fructose 6-phosphate. beta-D-Fructose 2,6-bisphosphate + H2O <=> D-Fructose 6-phosphate + Orthophosphate (R00763, EC 3.1.3.46). Catalysed by 6-phosphofructo-2-kinase / fructose-2,6-biphosphatase 3: PFKFB3 (118732108); fructose-2,6-bisphosphatase: TIGAR (118729466); 6-phosphofructo-2-kinase / fructose-2,6-biphosphatase 1: PFKFB1 (118706441); 6-phosphofructo-2-kinase / fructose-2,6-biphosphatase 2: PFKFB2 (118721397); 6-phosphofructo-2-kinase / fructose-2,6-biphosphatase 4: PFKFB4 (118715701).
D-Fructose => D-Fructose 1-phosphate. ATP + D-Fructose <=> ADP + D-Fructose 1-phosphate (R00866, EC 2.7.1.3). Catalysed by ketohexokinase: KHK (118717199).
D-Fructose 1-phosphate <=> Glycerone phosphate + D-Glyceraldehyde (R02568, EC 4.1.2.13). Catalysed by fructose-bisphosphate aldolase, class I: ALDOC, ALDOA, ALDOB.
D-Glyceraldehyde => D-Glyceraldehyde 3-phosphate. ATP + D-Glyceraldehyde <=> ADP + D-Glyceraldehyde 3-phosphate (R01059, EC 2.7.1.28). Catalysed by triose/dihydroxyacetone kinase / FAD-AMP lyase (cyclizing): TKFC (118707307).
beta-D-Fructose 2,6-bisphosphate => beta-D-Fructose 6-phosphate. beta-D-Fructose 2,6-bisphosphate + H2O <=> beta-D-Fructose 6-phosphate + Orthophosphate (R02731, EC 3.1.3.46). Catalysed by 6-phosphofructo-2-kinase / fructose-2,6-biphosphatase 3: PFKFB3; fructose-2,6-bisphosphatase: TIGAR.
D-Sorbitol <=> D-Fructose. D-Sorbitol + NAD+ <=> D-Fructose + NADH + H+ (R00875, EC 1.1.1.14). Catalysed by L-iditol 2-dehydrogenase: SORD (118722140).
D-Sorbitol <=> alpha-D-Glucose. D-Sorbitol + NADP+ <=> alpha-D-Glucose + NADPH + H+ (R01787, EC 1.1.1.21). Catalysed by aldehyde reductase: AKR1B1 (118713063).
L-Fucose => L-Fucose 1-phosphate. ATP + L-Fucose <=> ADP + L-Fucose 1-phosphate (R03161, EC 2.7.1.52). Catalysed by fucokinase: FCSK (118720764).
L-Fucose 1-phosphate <=> GDP-L-fucose. GTP + L-Fucose 1-phosphate <=> Diphosphate + GDP-L-fucose (R01951, EC 2.7.7.30). Catalysed by fucose-1-phosphate guanylyltransferase: FPGT (118723396).
alpha-L-Fucopyranose <=> beta-L-Fucopyranose (R10764, EC 5.1.3.29). Catalysed by L-fucose mutarotase: FUOM (118719557).

## Modules complete in this genome
GDP-L-Fuc biosynthesis, GDP-Man => GDP-L-Fuc (M01016)
GDP-Man biosynthesis, Man => GDP-Man (M01015)
GDP-Man biosynthesis, Fru-6P => GDP-Man (M01000)
